XMP biosynthesis via salvage pathway in Sporomusa malonica

Class: Purine metabolism. Proteins placed by automatic annotation (unreviewed entries).

Sub-pathway: XMP from xanthine
Step 1 of 1: xanthine phosphoribosyltransferase (EC 2.4.2.22). Genes: xpt (SAMN04488500_104211, A0A1W1ZUG8)
  XMP + diphosphate = xanthine + 5-phospho-alpha-D-ribose 1-diphosphate [RHEA:10800]
